Lipoprotein biosynthesis (diacylglyceryl transfer) in Oleispira antarctica RB-8

Class: Protein modification. Proteins placed by automatic annotation (unreviewed entries).

Member: phosphatidylglycerol--prolipoprotein diacylglyceryl transferase (EC 2.5.1.145). Genes: lgt (OLEAN_C01400, R4YJB5)
  L-cysteinyl-[prolipoprotein] + a 1,2-diacyl-sn-glycero-3-phospho-(1'-sn-glycerol) = an S-1,2-diacyl-sn-glyceryl-L-cysteinyl-[prolipoprotein] + sn-glycerol 1-phosphate + H(+) [RHEA:56712]
